One subsystem of Gut microbiome atlas model msp_1600, a genome-scale metabolic model of unclassified Porphyromonas (metagenomic species pangenome msp_1600): 3 reactions.
The model file names no subsystems; reactions are grouped by the subsystem or pathway that their identifiers have in BiGG, VMH, KEGG or MetaCyc, so a group may be only a fragment of its pathway.

1. myo-Inositol 1-phosphate phosphahydrolase, EC 3.1.3.25
   H2O + Inositol 1-phosphate → Phosphate + H+ + L-Inositol  (cytosol)

2. myo-Inositol 4-phosphate phosphahydrolase, EC 3.1.3.25
   H2O + Inositol 4-phosphate → Phosphate + H+ + L-Inositol  (cytosol)

3. ATP:1-Phosphatidyl-1D-myo-inositol 4-phosphotransferase, EC 2.7.1.67
   ATP + 1-Phosphatidyl-myo-inositol → ADP + Phosphatidylinositol 4-phosphate  (cytosol)

Subsystem: Inositol phosphate metabolism